Organism: Mycoplasma leachii PG50. Proteins placed by automatic annotation (unreviewed entries).

Member: glucose-6-phosphate isomerase (EC 5.3.1.9). Genes: pgi (MSB_A0478, E4PU87)
  alpha-D-glucose 6-phosphate = beta-D-fructose 6-phosphate [RHEA:11816]
Member: triose-phosphate isomerase (EC 5.3.1.1). Genes: tpiA (MSB_A0781, E4PSI3)
  D-glyceraldehyde 3-phosphate = dihydroxyacetone phosphate [RHEA:18585]

Pathway: gluconeogenesis (carbohydrate biosynthesis) in Mycoplasma leachii PG50.
